Transport, Outer Membrane in Acetobacterium bakii DSM 8239
Subsystem of EMBL GEMs Acetobacterium bakii DSM 8239, a genome-scale metabolic model of Acetobacterium bakii DSM 8239. It holds 16 reactions and 1 gene.
The model file names no subsystems; reactions are grouped by the subsystem or pathway that their identifiers have in BiGG, VMH, KEGG or MetaCyc, so a group may be only a fragment of its pathway.

1. 1,3-propanediol transporter via diffusion (extracellular to periplasm)
   1,3-Propanediol [extracellular space] <=> 1,3-Propanediol [periplasm]

2. 3-methylbutanoic acid transport via diffusion (extracellular to periplasm)
   3-Methylbutanoic acid [extracellular space] <=> 3-Methylbutanoic acid [periplasm]
   Genes: WP_050739395.1

3. 4-Hydroxybenzoate transport (extracellular)
   4-Hydroxybenzoate [extracellular space] <=> 4-Hydroxybenzoate [periplasm]
   Genes: WP_050739395.1

4. Aerobactin secretion (to extracellular)
   Aerobactin minus Fe3 [periplasm] + H+ [periplasm] => H+ [cytosol] + Aerobactin minus Fe3 [extracellular space]

5. Aerobactin transport via ton system (extracellular)
   Aerobactin [extracellular space] + H+ [periplasm] => H+ [cytosol] + Aerobactin [periplasm]

6. Arsenate transporter (extracellular to periplasm)
   Arsenate [extracellular space] <=> Arsenate [periplasm]
   Genes: WP_050739395.1

7. Benzoate transport via diffusion (extracellular to periplasm)
   Benzoate [extracellular space] <=> Benzoate [periplasm]
   Genes: WP_050739395.1

8. Fe-enterobactin transport via ton system (extracellular)
   Fe-enterobactin [extracellular space] + H+ [periplasm] => H+ [cytosol] + Fe-enterobactin [periplasm]

9. Guanine transport via diffusion (extracellular to periplasm)
   Guanine [extracellular space] <=> Guanine [periplasm]
   Genes: WP_050739395.1

10. 4-hydroxyphenylacetate transport via diffusion (extracellular to periplasm)
   4-Hydroxyphenylacetate [extracellular space] <=> 4-Hydroxyphenylacetate [periplasm]

11. Isobutyrate transport via diffusion (extracellular to periplasm)
   Isobutyrate [extracellular space] <=> Isobutyrate [periplasm]
   Genes: WP_050739395.1

12. Oxalate:Formate antiporter (extracellular to periplasm)
   Oxalate [extracellular space] <=> Oxalate [periplasm]
   Genes: WP_050739395.1

13. Protoheme transport irreversible out via diffusion (periplasm to extracellular)
   Protoheme [periplasm] => Protoheme [extracellular space]

14. Salmochelin S4 Fe III transport via ton system extracellular
   H+ [periplasm] + Salmochelin-S4-Fe-III [extracellular space] => H+ [cytosol] + Salmochelin-S4-Fe-III [periplasm]

15. Toluene  outer membrane porin transport
   Toluene [extracellular space] <=> Toluene [periplasm]
   Genes: WP_050739395.1

16. Tetradecenoate transport via facilitated irreversible diffusion (extracellular to periplasm)
   Tetradecenoate (n-C14:1) [extracellular space] => Tetradecenoate (n-C14:1) [periplasm]